A KEGG organism pathway
Organism: Aliivibrio salmonicida (Prokaryotes > Bacteria > other Gammaproteobacteria > Aliivibrio)
Genes are placed on KEGG's reference pathway by orthology. The organism may not use every step.

Genes:
icd (VSAL_I2205): isocitrate dehydrogenase [NADP] [K00031; EC 1.1.1.42]
VSAL_I0445: aminotransferase class-V [K00830; EC 2.6.1.44, 2.6.1.45, 2.6.1.51]
VSAL_I0631: putative AMP-binding acetyl-CoA synthetase [K01897; EC 6.2.1.3]
VSAL_I2699: AMP-binding enzyme, putative long chain fatty acid Co-A ligase, acetyl-CoA synthetase [K01897; EC 6.2.1.3]
VSAL_I2750: putative AMP-binding enzyme [K01897; EC 6.2.1.3]
catA (VSAL_II0215): catalase [K03781; EC 1.11.1.6]
sodB (VSAL_I1858): superoxide dismutase [Fe] [K04564; EC 1.15.1.1]
sodC (VSAL_II0511): superoxide dismutase [Cu-Zn] precursor [K04565; EC 1.15.1.1]

This pathway is Peroxisome - Aliivibrio salmonicida.
KEGG pathway vsa04146
Class: Cellular Processes > Transport and catabolism
